Pyrroloquinoline quinone biosynthesis in Nocardia pseudobrasiliensis

Class: Cofactor biosynthesis. Proteins placed by automatic annotation (unreviewed entries).

Member: pyrroloquinoline-quinone synthase (EC 1.3.3.11). Genes: pqqC (DFR76_11244, A0A370HW49)
  6-(2-amino-2-carboxyethyl)-7,8-dioxo-1,2,3,4,7,8-hexahydroquinoline-2,4-dicarboxylate + 3 O2 = pyrroloquinoline quinone + 2 H2O2 + 2 H2O + H(+) [RHEA:10692]
Member: PqqA peptide cyclase (EC 1.21.98.4). Genes: pqqE (DFR76_11242, A0A370HWA1)
  [PQQ precursor protein] + S-adenosyl-L-methionine = E-Y cross-linked-[PQQ precursor protein] + 5'-deoxyadenosine + L-methionine + H(+) [RHEA:56836]
Other members. Genes: DFR76_11243 (A0A370HW47), DFR76_11245 (A0A370HW64), pqqB (DFR76_11241, A0A370I0I4)
